Protein biosynthesis > aminoacyl-tRNA synthetase activities > phenylalanine-tRNA ligase heterodimer > subunit alpha
Physcomitrium patens, MapMan bin assignment (MapMan store resource 542)

Identifier: 17.2.16.1
Parent bin: Protein biosynthesis > aminoacyl-tRNA synthetase activities > phenylalanine-tRNA ligase heterodimer

Genes assigned to this bin (1):
- pp3c2_16770v3.1
